Fatty acid biosynthesis in Vibrio ruber DSM 16370

Class: Lipid metabolism. Proteins placed by automatic annotation (unreviewed entries).

Member: enoyl-[acyl-carrier-protein] reductase (NADH) (EC 1.3.1.9); trans-2-enoyl-CoA reductase (NAD(+)) (EC 1.3.1.44). Genes: fabV (VR7878_03827, A0A1R4LUC2)
  a 2,3-saturated acyl-[ACP] + NAD(+) = a (2E)-enoyl-[ACP] + NADH + H(+) [RHEA:10240]
  a 2,3-saturated acyl-CoA + NAD(+) = a (2E)-enoyl-CoA + NADH + H(+) [RHEA:18177]
Member: beta-ketoacyl-[acyl-carrier-protein] synthase III (EC 2.3.1.180). Genes: fabH1 (VR7878_01241, A0A1R4LFW0)
  malonyl-[ACP] + acetyl-CoA + H(+) = 3-oxobutanoyl-[ACP] + CO2 + CoA [RHEA:12080]
Member: 3-hydroxyacyl-[acyl-carrier-protein] dehydratase (EC 4.2.1.59); trans-2-decenoyl-[acyl-carrier-protein] isomerase (EC 5.3.3.14). Genes: fabA (VR7878_01743, A0A1R4LIP0)
  a (3R)-hydroxyacyl-[ACP] = a (2E)-enoyl-[ACP] + H2O [RHEA:13097]
  (3R)-hydroxydecanoyl-[ACP] = (2E)-decenoyl-[ACP] + H2O [RHEA:41860]
  (2E)-decenoyl-[ACP] = (3Z)-decenoyl-[ACP] [RHEA:23568]
Member: 3-oxoacyl-[acyl-carrier-protein] reductase (EC 1.1.1.100). Genes: fabG_1 (VR7878_01243, A0A1R4LFW4)
  a (3R)-hydroxyacyl-[ACP] + NADP(+) = a 3-oxoacyl-[ACP] + NADPH + H(+) [RHEA:17397]
Member: beta-ketoacyl-[acyl-carrier-protein] synthase I (EC 2.3.1.41). Genes: fabB (VR7878_00935, A0A1R4LE13)
  a fatty acyl-[ACP] + malonyl-[ACP] + H(+) = a 3-oxoacyl-[ACP] + holo-[ACP] + CO2 [RHEA:22836]
  (3Z)-decenoyl-[ACP] + malonyl-[ACP] + H(+) = 3-oxo-(5Z)-dodecenoyl-[ACP] + holo-[ACP] + CO2 [RHEA:54940]
Member: beta-ketoacyl-[acyl-carrier-protein] synthase I (EC 2.3.1.41); beta-ketoacyl-[acyl-carrier-protein] synthase II (EC 2.3.1.179). Genes: fabF (VR7878_01245, A0A1R4LG66)
  a fatty acyl-[ACP] + malonyl-[ACP] + H(+) = a 3-oxoacyl-[ACP] + holo-[ACP] + CO2 [RHEA:22836]
  (9Z)-hexadecenoyl-[ACP] + malonyl-[ACP] + H(+) = 3-oxo-(11Z)-octadecenoyl-[ACP] + holo-[ACP] + CO2 [RHEA:55040]
Other members. Genes: eryA (VR7878_00988, A0A1R4LF44), accB_1 (VR7878_01185, A0A1R4LFF9), acpP_2 (VR7878_01244, A0A1R4LGC5), accB_2 (VR7878_02878, A0A1R4LPF5), VR7878_03193 (A0A1R4LR23), VR7878_03192 (A0A1R4LR32), ppsE_1 (VR7878_03189, A0A1R4LR95), VR7878_03191 (A0A1R4LRP7), VR7878_03190 (A0A1R4LRW5), ppsE_2 (VR7878_03733, A0A1R4LU68)
